A KEGG organism pathway
Organism: Rickettsia monacensis (Prokaryotes > Bacteria > Alphaproteobacteria > Rickettsia)
The steps and any description are KEGG's general ones. This genome's genes are matched to them by orthology.

## Reaction sequence 1 (genes listed for only part of it)
1. L-Aspartate => 4-Phospho-L-aspartate. ATP + L-Aspartate <=> ADP + 4-Phospho-L-aspartate (R00480, EC 2.7.2.4). Catalysed by aspartate kinase: lysC (RMONA_03110).
2. 4-Phospho-L-aspartate => L-Aspartate 4-semialdehyde. L-Aspartate 4-semialdehyde + Orthophosphate + NADP+ <=> 4-Phospho-L-aspartate + NADPH + H+ (R02291, EC 1.2.1.11). Catalysed by aspartate-semialdehyde dehydrogenase: asd2 (RMONA_04805).
3. L-Aspartate 4-semialdehyde => (2S,4S)-4-Hydroxy-2,3,4,5-tetrahydrodipicolinate. L-Aspartate 4-semialdehyde + Pyruvate <=> (2S,4S)-4-Hydroxy-2,3,4,5-tetrahydrodipicolinate + H2O (R10147, EC 4.3.3.7). Catalysed by 4-hydroxy-tetrahydrodipicolinate synthase: dapA (RMONA_05180).
4. (2S,4S)-4-Hydroxy-2,3,4,5-tetrahydrodipicolinate => 2,3,4,5-Tetrahydrodipicolinate. 2,3,4,5-Tetrahydrodipicolinate + NAD+ + H2O <=> (2S,4S)-4-Hydroxy-2,3,4,5-tetrahydrodipicolinate + NADH + H+ (R04198, EC 1.17.1.8). Catalysed by 4-hydroxy-tetrahydrodipicolinate reductase: dapB (RMONA_03420). Alternatively: 2,3,4,5-Tetrahydrodipicolinate + NADP+ + H2O <=> (2S,4S)-4-Hydroxy-2,3,4,5-tetrahydrodipicolinate + NADPH + H+ (R04199, EC 1.17.1.8). Catalysed by 4-hydroxy-tetrahydrodipicolinate reductase: dapB.
5. 2,3,4,5-Tetrahydrodipicolinate => N-Succinyl-2-L-amino-6-oxoheptanedioate. Succinyl-CoA + 2,3,4,5-Tetrahydrodipicolinate + H2O <=> CoA + N-Succinyl-2-L-amino-6-oxoheptanedioate (R04365, EC 2.3.1.117). Catalysed by 2,3,4,5-tetrahydropyridine-2,6-dicarboxylate N-succinyltransferase: dapD (RMONA_00675).
6. N-Succinyl-2-L-amino-6-oxoheptanedioate <=> N-Succinyl-LL-2,6-diaminoheptanedioate. Reaction R04475. No gene is listed for this step.
7. N-Succinyl-LL-2,6-diaminoheptanedioate => LL-2,6-Diaminoheptanedioate. N-Succinyl-LL-2,6-diaminoheptanedioate + H2O <=> Succinate + LL-2,6-Diaminoheptanedioate (R02734, EC 3.5.1.18). Catalysed by succinyl-diaminopimelate desuccinylase: dapE (RMONA_02755).
8. LL-2,6-Diaminoheptanedioate <=> meso-2,6-Diaminoheptanedioate (R02735, EC 5.1.1.7). Catalysed by diaminopimelate epimerase: dapF (RMONA_05090).
9. meso-2,6-Diaminoheptanedioate => L-Lysine. Reaction R00451. No gene is listed for this step.

## Further reactions
  meso-2,6-Diaminoheptanedioate => UDP-N-acetylmuramoyl-L-alanyl-gamma-D-glutamyl-meso-2,6-diaminopimelate. ATP + UDP-N-acetylmuramoyl-L-alanyl-D-glutamate + meso-2,6-Diaminoheptanedioate <=> ADP + Orthophosphate + UDP-N-acetylmuramoyl-L-alanyl-gamma-D-glutamyl-meso-2,6-diaminopimelate (R02788, EC 6.3.2.13). Catalysed by UDP-N-acetylmuramoyl-L-alanyl-D-glutamate--2,6-diaminopimelate ligase: murE (RMONA_07730).
  UDP-N-acetylmuramoyl-L-alanyl-gamma-D-glutamyl-meso-2,6-diaminopimelate => UDP-N-acetylmuramoyl-L-alanyl-D-glutamyl-6-carboxy-L-lysyl-D-alanyl-D-alanine. ATP + UDP-N-acetylmuramoyl-L-alanyl-gamma-D-glutamyl-meso-2,6-diaminopimelate + D-Alanyl-D-alanine <=> ADP + Orthophosphate + UDP-N-acetylmuramoyl-L-alanyl-D-glutamyl-6-carboxy-L-lysyl-D-alanyl-D-alanine (R04617, EC 6.3.2.10). Catalysed by UDP-N-acetylmuramoyl-tripeptide--D-alanyl-D-alanine ligase: murF (RMONA_07725).

This pathway is Lysine biosynthesis - Rickettsia monacensis.
KEGG pathway rmc00300
Class: Metabolism > Amino acid metabolism
